Calvin cycle in Gloeothece verrucosa PCC 7822

Class: Carbohydrate biosynthesis. Proteins placed by automatic annotation (unreviewed entries).

Member: fructose-bisphosphatase (EC 3.1.3.11). Genes: fbp (Cyan7822_4171, E0U802)
  beta-D-fructose 1,6-bisphosphate + H2O = beta-D-fructose 6-phosphate + phosphate [RHEA:11064]
Member: fructose-bisphosphatase (EC 3.1.3.11); sedoheptulose-bisphosphatase (EC 3.1.3.37). Genes: Cyan7822_2919 (E0U7R4)
  beta-D-fructose 1,6-bisphosphate + H2O = beta-D-fructose 6-phosphate + phosphate [RHEA:11064]
  D-sedoheptulose 1,7-bisphosphate + H2O = D-sedoheptulose 7-phosphate + phosphate [RHEA:17461]
